Galactose metabolism in Trabulsiella odontotermitis

Class: Carbohydrate metabolism. Proteins placed by automatic annotation (unreviewed entries).

Member: galactokinase (EC 2.7.1.6). Genes: galK (GM31_18120, A0A0L0GX70)
  alpha-D-galactose + ATP = alpha-D-galactose 1-phosphate + ADP + H(+) [RHEA:13553]
Member: UDP-glucose--hexose-1-phosphate uridylyltransferase (EC 2.7.7.12). Genes: GM31_18115 (A0A0L0GYF1)
  alpha-D-galactose 1-phosphate + UDP-alpha-D-glucose = alpha-D-glucose 1-phosphate + UDP-alpha-D-galactose [RHEA:13989]
Member: UDP-glucose 4-epimerase (EC 5.1.3.2). Genes: GM31_18110 (A0A0L0GZ88)
  UDP-alpha-D-glucose = UDP-alpha-D-galactose [RHEA:22168]
